A KEGG organism pathway
Organism: Pimelobacter simplex (Prokaryotes > Bacteria > Actinomycetota > Pimelobacter)
Genes are placed on KEGG's reference pathway by orthology. The organism may not use every step.

Reaction sequence 1 (genes listed for only part of it):
Step 1: Acetyl-CoA => Pyruvate. 2 Reduced ferredoxin + Acetyl-CoA + CO2 + 2 H+ <=> 2 Oxidized ferredoxin + Pyruvate + CoA (R01196, EC 1.2.7.11). Catalysed by 2-oxoglutarate/2-oxoacid ferredoxin oxidoreductase subunit alpha: KR76_03900, KR76_19660, KR76_22410; 2-oxoglutarate/2-oxoacid ferredoxin oxidoreductase subunit beta: KR76_03895, KR76_19665, KR76_22415.
Step 2: Pyruvate => Phosphoenolpyruvate. Reaction R00199 or R00206. No gene is listed for this step.
Step 3: Phosphoenolpyruvate => Oxaloacetate. Reaction R00345. No gene is listed for this step.
Alternative to steps 2-3: Pyruvate => Oxaloacetate. ATP + Pyruvate + HCO3- <=> ADP + Orthophosphate + Oxaloacetate (R00344, EC 6.4.1.1). Catalysed by pyruvate carboxylase: KR76_02395.
Step 4: Oxaloacetate => (S)-Malate. (S)-Malate + NAD+ <=> Oxaloacetate + NADH + H+ (R00342, EC 1.1.1.37). Catalysed by malate dehydrogenase: KR76_07020.
Step 5: (S)-Malate <=> Fumarate. (S)-Malate <=> Fumarate + H2O (R01082, EC 4.2.1.2). Catalysed by fumarate hydratase, class I: KR76_06330; fumarate hydratase, class II: KR76_06305.
Step 6: Fumarate <=> Succinate. Quinone + Succinate <=> Hydroquinone + Fumarate (R02164, EC 1.3.5.1). Catalysed by succinate dehydrogenase flavoprotein subunit: KR76_07120; succinate dehydrogenase iron-sulfur subunit: KR76_07115; succinate dehydrogenase cytochrome b subunit: KR76_07125.
Step 7: Succinate => Succinyl-CoA. ATP + Succinate + CoA <=> ADP + Orthophosphate + Succinyl-CoA (R00405, EC 6.2.1.5). Catalysed by succinyl-CoA synthetase alpha subunit: KR76_06970; succinyl-CoA synthetase beta subunit: KR76_06965.
Step 8: Succinyl-CoA => 2-Oxoglutarate. 2 Reduced ferredoxin + Succinyl-CoA + CO2 + 2 H+ <=> 2 Oxidized ferredoxin + 2-Oxoglutarate + CoA (R01197, EC 1.2.7.11, 1.2.7.3). Catalysed by 2-oxoglutarate/2-oxoacid ferredoxin oxidoreductase subunit alpha: KR76_03900, KR76_19660, KR76_22410; 2-oxoglutarate/2-oxoacid ferredoxin oxidoreductase subunit beta: KR76_03895, KR76_19665, KR76_22415; 2-oxoglutarate ferredoxin oxidoreductase subunit delta: KR76_19680; 2-oxoglutarate ferredoxin oxidoreductase subunit gamma: KR76_19655.
Step 9: 2-Oxoglutarate => Isocitrate. Isocitrate + NADP+ <=> 2-Oxoglutarate + CO2 + NADPH + H+ (R00267, EC 1.1.1.42). Catalysed by isocitrate dehydrogenase: KR76_07035.
Step 10: Isocitrate => cis-Aconitate. Isocitrate <=> cis-Aconitate + H2O (R01900, EC 4.2.1.3). Catalysed by aconitate hydratase A / 2-methylisocitrate dehydratase: KR76_11960.
Step 11: cis-Aconitate => Citrate. Citrate <=> cis-Aconitate + H2O (R01325, EC 4.2.1.3). Catalysed by aconitate hydratase A / 2-methylisocitrate dehydratase: KR76_11960.
Step 12: Citrate => (3S)-Citryl-CoA. Reaction R01322. No gene is listed for this step.
Step 13: (3S)-Citryl-CoA => Oxaloacetate + Acetyl-CoA. Reaction R00354. No gene is listed for this step.

Further reactions:
(S)-Methylmalonyl-CoA => (R)-Methylmalonyl-CoA. (R)-Methylmalonyl-CoA <=> (S)-Methylmalonyl-CoA (R02765, EC 5.1.99.1). Catalysed by methylmalonyl-CoA/ethylmalonyl-CoA epimerase: KR76_10650.
(R)-Methylmalonyl-CoA <=> Succinyl-CoA (R00833, EC 5.4.99.2). Catalysed by methylmalonyl-CoA mutase: KR76_07250.
L-Malyl-CoA <=> Acetyl-CoA + Glyoxylate (R00473, EC 4.1.3.24). Catalysed by malyl-CoA/(S)-citramalyl-CoA lyase: KR76_23920.
Propanoyl-CoA => L-erythro-3-Methylmalyl-CoA. Propanoyl-CoA + Glyoxylate <=> L-erythro-3-Methylmalyl-CoA (R00934, EC 4.1.3.24). Catalysed by malyl-CoA/(S)-citramalyl-CoA lyase: KR76_23920.
L-erythro-3-Methylmalyl-CoA => 2-Methylfumaryl-CoA. L-erythro-3-Methylmalyl-CoA <=> 2-Methylfumaryl-CoA + H2O (R05076, EC 4.2.1.148). Catalysed by 2-methylfumaryl-CoA hydratase: KR76_08755.
(3S)-Citramalyl-CoA <=> Acetyl-CoA + Pyruvate (R00237, EC 4.1.3.25). Catalysed by malyl-CoA/(S)-citramalyl-CoA lyase: KR76_23920.
Acetoacetyl-CoA => Acetyl-CoA. 2 Acetyl-CoA <=> CoA + Acetoacetyl-CoA (R00238, EC 2.3.1.9). Catalysed by acetyl-CoA C-acetyltransferase: KR76_00410, KR76_00495, KR76_14285.
10-Formyltetrahydrofolate => 5,10-Methenyltetrahydrofolate. 5,10-Methenyltetrahydrofolate + H2O <=> 10-Formyltetrahydrofolate + H+ (R01655, EC 3.5.4.9). Catalysed by methylenetetrahydrofolate dehydrogenase (NADP+) / methenyltetrahydrofolate cyclohydrolase: KR76_07010.
5,10-Methenyltetrahydrofolate => 5,10-Methylenetetrahydrofolate. 5,10-Methylenetetrahydrofolate + NADP+ <=> 5,10-Methenyltetrahydrofolate + NADPH (R01220, EC 1.5.1.5). Catalysed by methylenetetrahydrofolate dehydrogenase (NADP+) / methenyltetrahydrofolate cyclohydrolase: KR76_07010.
5,10-Methylenetetrahydrofolate => 5-Methyltetrahydrofolate. 5-Methyltetrahydrofolate + NAD+ <=> 5,10-Methylenetetrahydrofolate + NADH + H+ (R07168, EC 1.5.1.54). Catalysed by methylenetetrahydrofolate reductase (NADH): KR76_11255.

Name of this pathway: Carbon fixation pathways in prokaryotes - Pimelobacter simplex
KEGG pathway psim00720
Class: Metabolism > Energy metabolism
